Ubiquinone biosynthesis in Methylibium petroleiphilum PM1

Class: Cofactor biosynthesis. Proteins placed by automatic annotation (unreviewed entries).

Member: 2-methoxy-6-polyprenyl-1,4-benzoquinol methylase (EC 2.1.1.201); demethylmenaquinone methyltransferase (EC 2.1.1.163). Genes: ubiE (Mpe_A2735, A2SJF0)
  a 2-methoxy-6-(all-trans-polyprenyl)benzene-1,4-diol + S-adenosyl-L-methionine = a 5-methoxy-2-methyl-3-(all-trans-polyprenyl)benzene-1,4-diol + S-adenosyl-L-homocysteine + H(+) [RHEA:28286]
  a 2-demethylmenaquinol + S-adenosyl-L-methionine = a menaquinol + S-adenosyl-L-homocysteine + H(+) [RHEA:42640]
Member: 3-demethylubiquinol 3-O-methyltransferase (EC 2.1.1.64); 2-polyprenyl-6-hydroxyphenol methylase (EC 2.1.1.222). Genes: ubiG (Mpe_A2236, A2SI03)
  a 3-demethylubiquinol + S-adenosyl-L-methionine = a ubiquinol + S-adenosyl-L-homocysteine + H(+) [RHEA:44380]
  a 3-(all-trans-polyprenyl)benzene-1,2-diol + S-adenosyl-L-methionine = a 2-methoxy-6-(all-trans-polyprenyl)phenol + S-adenosyl-L-homocysteine + H(+) [RHEA:31411]
Other members. Genes: Mpe_A0245 (A2SCB8), ubiB (Mpe_A1067, A2SEN9)
